EMBL GEMs Desulfotomaculum ruminis DSM 2154: Pyrimidine metabolism
Organism: Desulfotomaculum ruminis DSM 2154
3 reactions and 3 genes.
The model file names no subsystems; reactions are grouped by the subsystem or pathway that their identifiers have in BiGG, VMH, KEGG or MetaCyc, so a group may be only a fragment of its pathway.

reaction | equation | compartment | EC | gene rule | PMID
DCMPDA: DCMP deaminase | DCMP + H+ + H2O <-> DUMP + Ammonium | cytosol | 3.5.4.12 | WP_013843644.1 | -
PYNP1: Pyrimidine-nucleoside phosphorylase (cytosine) | Cytosine + Alpha-D-Ribose 1-phosphate -> Cytidine + Phosphate | cytosol | 2.4.2.2 | WP_013842993.1 | -
URIK3: Uridine kinase (ITP:Uridine) | ITP + Uridine -> H+ + IDP + UMP | cytosol | 2.7.1.48 | WP_013840175.1 | -